Pentose phosphate pathway in Micromonospora coxensis

Class: Carbohydrate degradation. Proteins placed by automatic annotation (unreviewed entries).

Sub-pathway: D-glyceraldehyde 3-phosphate and beta-D-fructose 6-phosphate from D-ribose 5-phosphate and D-xylulose 5-phosphate (non-oxidative stage)
Step 2 of 3: transaldolase (EC 2.2.1.2). Genes: tal (GA0070614_1346, A0A1C5HI09)
  D-sedoheptulose 7-phosphate + D-glyceraldehyde 3-phosphate = D-erythrose 4-phosphate + beta-D-fructose 6-phosphate [RHEA:17053]

Sub-pathway: D-ribulose 5-phosphate from D-glucose 6-phosphate (oxidative stage)
Step 1 of 3: glucose-6-phosphate dehydrogenase (NADP(+)) (EC 1.1.1.49); glucose-6-phosphate dehydrogenase [NAD(P)(+)] (EC 1.1.1.363). Genes: zwf (GA0070614_0633, A0A1C5H063), zwf (GA0070614_1348, A0A1C5HI24)
  D-glucose 6-phosphate + NADP(+) = 6-phospho-D-glucono-1,5-lactone + NADPH + H(+) [RHEA:15841]
Step 2 of 3: 6-phosphogluconolactonase (EC 3.1.1.31). Genes: pgl (GA0070614_1350, A0A1C5HI70)
  6-phospho-D-glucono-1,5-lactone + H2O = 6-phospho-D-gluconate + H(+) [RHEA:12556]
Step 3 of 3: phosphogluconate dehydrogenase (NADP(+)-dependent, decarboxylating) (EC 1.1.1.44). Genes: GA0070614_1871 (A0A1C5HWA8)
  6-phospho-D-gluconate + NADP(+) = D-ribulose 5-phosphate + CO2 + NADPH [RHEA:10116]
